Pathway: Lysine degradation - Cheilinus undulatus (humphead wrasse)
KEGG pathway cud00310
Organism: Cheilinus undulatus (humphead wrasse) (Eukaryotes > Animals > Fishes > other Teleostei)
Derived from the reference map by orthology, which does not show that the pathway is active here.
Class: Metabolism > Amino acid metabolism

Lysine degradation, lysine => saccharopine => acetoacetyl-CoA (module M00032, complete in this genome):
1. L-Lysine => N6-(L-1,3-Dicarboxypropyl)-L-lysine. N6-(L-1,3-Dicarboxypropyl)-L-lysine + NADP+ + H2O <=> L-Lysine + 2-Oxoglutarate + NADPH + H+ (R00716, EC 1.5.1.8). Catalysed by alpha-aminoadipic semialdehyde synthase: aass (121515421).
2. N6-(L-1,3-Dicarboxypropyl)-L-lysine <=> L-2-Aminoadipate 6-semialdehyde. N6-(L-1,3-Dicarboxypropyl)-L-lysine + NAD+ + H2O <=> L-Glutamate + L-2-Aminoadipate 6-semialdehyde + NADH + H+ (R02313, EC 1.5.1.9). Catalysed by alpha-aminoadipic semialdehyde synthase: aass.
3. L-2-Aminoadipate 6-semialdehyde => L-2-Aminoadipate. L-2-Aminoadipate 6-semialdehyde + NAD+ + H2O <=> L-2-Aminoadipate + NADH + H+ (R03102, EC 1.2.1.31). Catalysed by aldehyde dehydrogenase family 7 member A1: aldh7a1 (121512782). Alternatively: L-2-Aminoadipate 6-semialdehyde + NADP+ + H2O <=> L-2-Aminoadipate + NADPH + H+ (R03103, EC 1.2.1.31). Catalysed by aldehyde dehydrogenase family 7 member A1: aldh7a1.
4. L-2-Aminoadipate <=> 2-Oxoadipate. L-2-Aminoadipate + 2-Oxoglutarate <=> 2-Oxoadipate + L-Glutamate (R01939, EC 2.6.1.39). Catalysed by kynurenine/2-aminoadipate aminotransferase: aadat (121504280).
5. 2-Oxoadipate + Enzyme N6-(lipoyl)lysine => [Dihydrolipoyllysine-residue succinyltransferase] S-glutaryldihydrolipoyllysine. 2-Oxoadipate + Enzyme N6-(lipoyl)lysine <=> [Dihydrolipoyllysine-residue succinyltransferase] S-glutaryldihydrolipoyllysine + CO2 (R01940, EC 1.2.4.-). Catalysed by 2-oxoadipate dehydrogenase E1 component: dhtkd1 (121515538). Alternatively: 2-Oxoadipate + Thiamin diphosphate <=> 4-Carboxy-1-hydroxybutyryl-ThPP + CO2 (R13166, EC 1.2.4.-). Catalysed by 2-oxoadipate dehydrogenase E1 component: dhtkd1. Then: 4-Carboxy-1-hydroxybutyryl-ThPP + Enzyme N6-(lipoyl)lysine <=> [Dihydrolipoyllysine-residue succinyltransferase] S-glutaryldihydrolipoyllysine + Thiamin diphosphate (R13167, EC 1.2.4.-). Catalysed by 2-oxoadipate dehydrogenase E1 component: dhtkd1.
6. [Dihydrolipoyllysine-residue succinyltransferase] S-glutaryldihydrolipoyllysine => Glutaryl-CoA. Glutaryl-CoA + Enzyme N6-(dihydrolipoyl)lysine <=> CoA + [Dihydrolipoyllysine-residue succinyltransferase] S-glutaryldihydrolipoyllysine (R02571, EC 2.3.1.61). Catalysed by 2-oxoglutarate dehydrogenase E2 component (dihydrolipoamide succinyltransferase): 121521859, dlst (121526729).
- Alternative to steps 5-6: 2-Oxoadipate => Glutaryl-CoA. 2-Oxoadipate + CoA + NAD+ <=> Glutaryl-CoA + CO2 + NADH + H+ (R01933, EC 1.2.1.-). Catalysed by dihydrolipoyl dehydrogenase: dldh (121515237); 2-oxoglutarate dehydrogenase E2 component (dihydrolipoamide succinyltransferase): 121521859, dlst; 2-oxoadipate dehydrogenase E1 component: dhtkd1.
7. New starting compound: Enzyme N6-(dihydrolipoyl)lysine => Enzyme N6-(lipoyl)lysine. Enzyme N6-(dihydrolipoyl)lysine + NAD+ <=> Enzyme N6-(lipoyl)lysine + NADH + H+ (R07618, EC 1.8.1.4). Catalysed by dihydrolipoyl dehydrogenase: dldh.
8. From the product of step 6: Glutaryl-CoA => Crotonoyl-CoA. Glutaryl-CoA + Electron-transferring flavoprotein <=> Crotonoyl-CoA + Reduced electron-transferring flavoprotein + CO2 (R02488, EC 1.3.8.6). Catalysed by glutaryl-CoA dehydrogenase: 121508836, 121529193.
9. Crotonoyl-CoA => (S)-3-Hydroxybutanoyl-CoA. (S)-3-Hydroxybutanoyl-CoA <=> Crotonoyl-CoA + H2O (R03026, EC 4.2.1.17). Catalysed by enoyl-CoA hydratase: echs1 (121511393); enoyl-CoA hydratase / 3-hydroxyacyl-CoA dehydrogenase / 3,2-trans-enoyl-CoA isomerase: ehhadh (121522181); enoyl-CoA hydratase / long-chain 3-hydroxyacyl-CoA dehydrogenase: hadhaa (121521089), hadhab (121526460).
10. (S)-3-Hydroxybutanoyl-CoA <=> Acetoacetyl-CoA. (S)-3-Hydroxybutanoyl-CoA + NAD+ <=> Acetoacetyl-CoA + NADH + H+ (R01975, EC 1.1.1.35). Catalysed by 3-hydroxyacyl-CoA dehydrogenase: hadh (121507842); enoyl-CoA hydratase / 3-hydroxyacyl-CoA dehydrogenase / 3,2-trans-enoyl-CoA isomerase: ehhadh.

Further reactions:
- Acetoacetyl-CoA => Acetyl-CoA. 2 Acetyl-CoA <=> CoA + Acetoacetyl-CoA (R00238, EC 2.3.1.9). Catalysed by acetyl-CoA C-acetyltransferase: acat1 (121518304), acat2 (121521030).
- L-Pipecolate => (S)-2,3,4,5-Tetrahydropyridine-2-carboxylate. L-Pipecolate + Oxygen <=> (S)-2,3,4,5-Tetrahydropyridine-2-carboxylate + Hydrogen peroxide (R02204, EC 1.5.3.7). Catalysed by sarcosine oxidase / L-pipecolate oxidase: pipox (121516489).
- Protein lysine => Procollagen 5-hydroxy-L-lysine. Protein lysine + 2-Oxoglutarate + Oxygen <=> Procollagen 5-hydroxy-L-lysine + Succinate + CO2 (R03376, EC 1.14.11.4). Catalysed by procollagen-lysine,2-oxoglutarate 5-dioxygenase 1: plod1a (121517454); procollagen-lysine,2-oxoglutarate 5-dioxygenase 2: plod2 (121527184); lysyl hydroxylase/galactosyltransferase/glucosyltransferase: plod3 (121504490).
- Procollagen 5-hydroxy-L-lysine => 5-(D-Galactosyloxy)-L-lysine-procollagen. UDP-alpha-D-galactose + Procollagen 5-hydroxy-L-lysine <=> UDP + 5-(D-Galactosyloxy)-L-lysine-procollagen (R03380, EC 2.4.1.50). Catalysed by collagen beta-1,O-galactosyltransferase: 121509140, colgalt2b (121512345), cercam (121525083), colgalt1a (121529114); lysyl hydroxylase/galactosyltransferase/glucosyltransferase: plod3.
- L-Hydroxylysine => 5-Phosphooxy-L-lysine. GTP + L-Hydroxylysine <=> GDP + 5-Phosphooxy-L-lysine (R03378, EC 2.7.1.81). Catalysed by hydroxylysine kinase: 121512230, 121512826, 121512827, 121512828, 121512830.
- 5-Phosphooxy-L-lysine => L-2-Aminoadipate 6-semialdehyde. 5-Phosphooxy-L-lysine + H2O <=> L-2-Aminoadipate 6-semialdehyde + Ammonia + Orthophosphate (R10270, EC 4.2.3.134). Catalysed by 5-phosphonooxy-L-lysine phospho-lyase: phykpl (121516221).
- Protein lysine => Protein N6-methyl-L-lysine. Protein lysine + S-Adenosyl-L-methionine <=> Protein N6-methyl-L-lysine + S-Adenosyl-L-homocysteine (R03875, EC 2.1.1.354, 2.1.1.355, 2.1.1.356, 2.1.1.357, 2.1.1.359, 2.1.1.360, 2.1.1.361, 2.1.1.364, 2.1.1.367, 2.1.1.370, 2.1.1.371, 2.1.1.60). Catalysed by [histone H3]-lysine9 N-methyltransferase (ecotropic virus integration site 1 protein): mecom (121520079); [histone H3]-lysine4 N-trimethyltransferase ASH1L: 121513663, ash1l (121524306); [histone H3]-lysine4 N-trimethyltransferase MLL1: kmt2a (121520197); [histone H3]-lysine4 N-trimethyltransferase MLL2: kmt2d (121517403); [histone H3]-lysine4 N-trimethyltransferase MLL3: kmt2cb (121520025), 121527127; [histone H3]-lysine4 N-trimethyltransferase MLL5: kmt2e (121505652); [histone H3]-lysine9 N-trimethyltransferase SUV39H: 121518164; [histone H3]-lysine9 N-trimethyltransferase EHMT: ehmt1a (121510414), ehmt2 (121523685), ehmt1b (121525182); [histone H3]-lysine4 N-trimethyltransferase SETD1: setd1ba (121524894), setd1a (121529292); [histone H3]-lysine36 N-trimethyltransferase: setd2 (121513186); [histone H3]-lysine36 N-dimethyltransferase NSD2: nsd2 (121526226); [histone H3]-lysine4 N-dimethyltransferase / [histone H3]-lysine27 N-dimethyltransferase: nsd3 (121509831); [histone H3]-lysine4/36 N-trimethyltransferase SMYD: smyd2a (121510072), smyd1b (121510124), smyd3 (121510437), smyd2b (121521025), smyd1a (121525320); [histone H3]-lysine79 N-trimethyltransferase: dot1l (121512146); [histone H4]-lysine20 N-methyltransferase SETD8: kmt5ab (121510055), kmt5aa (121524944); [histone H3]-lysine27 N-trimethyltransferase EZH2: ezh2 (121527226); [histone H3]-lysine4 N-methyltransferase: setd7 (121506619); [histone H3]-lysine9 N-trimethyltransferase PRDM2: prdm2b (121506728), prdm2a (121517416); [histone H3]-lysine36 N-dimethyltransferase SETMAR: setmar (121507156); [histone H3]-lysine4 N-trimethyltransferase MLL4: kmt2bb (121512979), kmt2ba (121524572); [histone H3]-lysine36 N-dimethyltransferase NSD1: nsd1a (121516378), nsd1b (121518725); [histone H3]-lysine27 N-trimethyltransferase EZH1: ezh1 (121529431); [histone H3]-lysine9 N-trimethyltransferase SETDB2: setdb2 (121506434); calmodulin-lysine N-methyltransferase: camkmt (121511580); [histone H4]-lysine20 N-methyltransferase PRDM6: prdm6 (121510064); [histone H3]-lysine4 N-trimethyltransferase PRDM7/9: 121528763; [histone H3]-lysine9 N-methyltransferase: prdm16 (121517475).
- Protein N6-methyl-L-lysine => Protein N6,N6-dimethyl-L-lysine. S-Adenosyl-L-methionine + Protein N6-methyl-L-lysine <=> S-Adenosyl-L-homocysteine + Protein N6,N6-dimethyl-L-lysine (R04866, EC 2.1.1.354, 2.1.1.355, 2.1.1.356, 2.1.1.357, 2.1.1.359, 2.1.1.360, 2.1.1.362, 2.1.1.370, 2.1.1.371, 2.1.1.60). Catalysed by [histone H3]-lysine4 N-trimethyltransferase ASH1L: 121513663, ash1l; [histone H3]-lysine4 N-trimethyltransferase MLL1: kmt2a; [histone H3]-lysine4 N-trimethyltransferase MLL2: kmt2d; [histone H3]-lysine4 N-trimethyltransferase MLL3: kmt2cb, 121527127; [histone H3]-lysine4 N-trimethyltransferase MLL5: kmt2e; [histone H3]-lysine9 N-trimethyltransferase SUV39H: 121518164; [histone H3]-lysine9 N-trimethyltransferase EHMT: ehmt1a, ehmt2, ehmt1b; [histone H3]-lysine4 N-trimethyltransferase SETD1: setd1ba, setd1a; [histone H3]-lysine36 N-trimethyltransferase: setd2; [histone H3]-lysine36 N-dimethyltransferase NSD2: nsd2; [histone H3]-lysine4 N-dimethyltransferase / [histone H3]-lysine27 N-dimethyltransferase: nsd3; [histone H3]-lysine4/36 N-trimethyltransferase SMYD: smyd2a, smyd1b, smyd3, smyd2b, smyd1a; [histone H3]-lysine79 N-trimethyltransferase: dot1l; [histone H4]-N-methyl-L-lysine20 N-methyltransferase: kmt5b (121507226), 121525183; [histone H3]-lysine27 N-trimethyltransferase EZH2: ezh2; [histone H3]-lysine9 N-trimethyltransferase PRDM2: prdm2b, prdm2a; [histone H3]-lysine36 N-dimethyltransferase SETMAR: setmar; [histone H3]-lysine4 N-trimethyltransferase MLL4: kmt2bb, kmt2ba; [histone H3]-lysine36 N-dimethyltransferase NSD1: nsd1a, nsd1b; [histone H3]-lysine27 N-trimethyltransferase EZH1: ezh1; [histone H3]-lysine9 N-trimethyltransferase SETDB2: setdb2; calmodulin-lysine N-methyltransferase: camkmt; [histone H3]-lysine4 N-trimethyltransferase PRDM7/9: 121528763.
- Protein N6,N6-dimethyl-L-lysine => Protein N6,N6,N6-trimethyl-L-lysine. S-Adenosyl-L-methionine + Protein N6,N6-dimethyl-L-lysine <=> S-Adenosyl-L-homocysteine + Protein N6,N6,N6-trimethyl-L-lysine (R04867, EC 2.1.1.354, 2.1.1.355, 2.1.1.356, 2.1.1.359, 2.1.1.360, 2.1.1.366, 2.1.1.60). Catalysed by [histone H3]-lysine4 N-trimethyltransferase ASH1L: 121513663, ash1l; [histone H3]-lysine4 N-trimethyltransferase MLL1: kmt2a; [histone H3]-lysine4 N-trimethyltransferase MLL2: kmt2d; [histone H3]-lysine4 N-trimethyltransferase MLL3: kmt2cb, 121527127; [histone H3]-lysine4 N-trimethyltransferase MLL5: kmt2e; [histone H3]-lysine9 N-trimethyltransferase SUV39H: 121518164; [histone H3]-lysine9 N-trimethyltransferase EHMT: ehmt1a, ehmt2, ehmt1b; [histone H3]-N6,N6-dimethyl-lysine9 N-methyltransferase: setdb1b (121514026); [histone H3]-lysine4 N-trimethyltransferase SETD1: setd1ba, setd1a; [histone H3]-lysine36 N-trimethyltransferase: setd2; [histone H3]-lysine36 N-dimethyltransferase NSD2: nsd2; [histone H3]-lysine4 N-dimethyltransferase / [histone H3]-lysine27 N-dimethyltransferase: nsd3; [histone H3]-lysine4/36 N-trimethyltransferase SMYD: smyd2a, smyd1b, smyd3, smyd2b, smyd1a; [histone H3]-lysine79 N-trimethyltransferase: dot1l; [histone H3]-lysine27 N-trimethyltransferase EZH2: ezh2; [histone H3]-lysine9 N-trimethyltransferase PRDM2: prdm2b, prdm2a; [histone H3]-lysine4 N-trimethyltransferase MLL4: kmt2bb, kmt2ba; [histone H3]-lysine36 N-dimethyltransferase NSD1: nsd1a, nsd1b; [histone H3]-lysine27 N-trimethyltransferase EZH1: ezh1; [histone H3]-lysine9 N-trimethyltransferase SETDB2: setdb2; calmodulin-lysine N-methyltransferase: camkmt; [histone H3]-lysine4 N-trimethyltransferase PRDM7/9: 121528763.
- N6,N6,N6-Trimethyl-L-lysine => (3S)-3-Hydroxy-N6,N6,N6-trimethyl-L-lysine. N6,N6,N6-Trimethyl-L-lysine + 2-Oxoglutarate + Oxygen <=> (3S)-3-Hydroxy-N6,N6,N6-trimethyl-L-lysine + Succinate + CO2 (R03451, EC 1.14.11.8). Catalysed by trimethyllysine dioxygenase: tmlhe (121518417).
- 4-Trimethylammoniobutanal => 4-Trimethylammoniobutanoate. 4-Trimethylammoniobutanal + NAD+ + H2O <=> 4-Trimethylammoniobutanoate + NADH + H+ (R03283, EC 1.2.1.3, 1.2.1.47). Catalysed by aldehyde dehydrogenase (NAD+): aldh16a1 (121503448), 121513596, 121518780, 121518974, 121522990, 121527347; aldehyde dehydrogenase family 9 member A1: aldh9a1a.1 (121512793), aldh9a1b (121520033); aldehyde dehydrogenase family 7 member A1: aldh7a1.
- 4-Trimethylammoniobutanoate => Carnitine. 4-Trimethylammoniobutanoate + 2-Oxoglutarate + Oxygen <=> Carnitine + Succinate + CO2 (R02397, EC 1.14.11.1). Catalysed by gamma-butyrobetaine dioxygenase: bbox1 (121512000).

Modules complete in this genome:
- Lysine degradation, lysine => saccharopine => acetoacetyl-CoA (M00032)
